One subsystem of EMBL GEMs Methyloligella halotolerans VKM B 2706, a genome-scale metabolic model of Methyloligella halotolerans VKM B 2706: 25 reactions and 15 genes.
The model file names no subsystems; reactions are grouped by the subsystem or pathway that their identifiers have in BiGG, VMH, KEGG or MetaCyc, so a group may be only a fragment of its pathway.

1. Murein D,D-endopeptidase (murein5px4p) (periplasm)
   H2O + Two disacharide linked murein units, pentapeptide crosslinked tetrapeptide (A2pm->D-ala) (middle of chain) → Two linked disacharide pentapeptide and tetrapeptide murein units (uncrosslinked, middle of chain)  (periplasm)
   Genes: WP_083226509.1

2. Murein D,D-endopeptidase (murein4px4px4p) (periplasm)
   H2O + Three disacharide linked murein units (tetrapeptide crosslinked tetrapeptide (A2pm->D-ala) & tetrapeptide corsslinked tetrapeptide (A2pm->D-ala)) (middle of chain) → Three disacharide linked murein units (tetrapeptide crosslinked tetrapeptide (A2pm->D-ala), one uncrosslinked tetrapaptide) (middle of chain)  (periplasm)
   Genes: WP_083226509.1

3. Murein lytic transglycosylase (murein4px4p4p) (periplasm)
   Three disacharide linked murein units (tetrapeptide crosslinked tetrapeptide (A2pm->D-ala), one uncrosslinked tetrapaptide) (middle of chain) → N-Acetyl-D-glucosamine(anhydrous)N-Acetylmuramyl-tetrapeptide + Two disacharide linked murein units, tetrapeptide corsslinked tetrapeptide (A2pm->D-ala) (middle of chain)  (periplasm)
   Genes: WP_069093869.1 or WP_069094836.1

4. N-Acetyl-D-glucosamine(anhydrous)N-Acetylmuramyl-tetrapeptide amidase (periplasm)
   N-Acetyl-D-glucosamine(anhydrous)N-Acetylmuramyl-tetrapeptide + H2O → L-alanine-D-glutamate-meso-2,6-diaminoheptanedioate-D-alanine + N-Acetyl-D-glucosamine(anhydrous)N-Acetylmuramic acid  (periplasm)
   Genes: WP_069094048.1

5. GlcNAc-anhMurNAc transport in via proton symport (periplasm)
   N-Acetyl-D-glucosamine(anhydrous)N-Acetylmuramic acid [periplasm] + H+ [periplasm] → N-Acetyl-D-glucosamine(anhydrous)N-Acetylmuramic acid [cytosol] + H+ [cytosol]
   Genes: WP_083226783.1

6. N-Acetyl-D-glucosamine(anhydrous)N-Acetylmuramyl beta -1,4-N-acetylglucosaminidase
   N-Acetyl-D-glucosamine(anhydrous)N-Acetylmuramic acid + H2O → N-Acetyl-D-glucosamine + 1,6-anhydrous-N-Acetylmuramate  (cytosol)
   Genes: WP_069093990.1

7. N-acetylglucosamine kinase, EC 2.7.1.59
   N-Acetyl-D-glucosamine + ATP → N-Acetyl-D-glucosamine 6-phosphate + ADP + H+  (cytosol)

8. 1,6-anhydrous-N-Acetylmuramate kinase
   1,6-anhydrous-N-Acetylmuramate + ATP + H2O → N-acetylmuramate 6-phosphate + ADP + H+  (cytosol)
   Genes: WP_069094039.1

9. GlcNAc-anhMurNAc tetrapeptide transport in via proton symport (periplasm)
   N-Acetyl-D-glucosamine(anhydrous)N-Acetylmuramyl-tetrapeptide [periplasm] + H+ [periplasm] → N-Acetyl-D-glucosamine(anhydrous)N-Acetylmuramyl-tetrapeptide [cytosol] + H+ [cytosol]
   Genes: WP_083226783.1

10. N-Acetyl-D-glucosamine(anhydrous)N-Acetylmuramyl-tetrapeptide amidase
   N-Acetyl-D-glucosamine(anhydrous)N-Acetylmuramyl-tetrapeptide + H2O → L-alanine-D-glutamate-meso-2,6-diaminoheptanedioate-D-alanine + N-Acetyl-D-glucosamine(anhydrous)N-Acetylmuramic acid  (cytosol)
   Genes: WP_069094202.1

11. Tetrapeptide L,D-carboxypeptidase
   L-alanine-D-glutamate-meso-2,6-diaminoheptanedioate-D-alanine + H2O → L-alanine-D-glutamate-meso-2,6-diaminoheptanedioate + D-Alanine  (cytosol)

12. L-alanyl-gamma-D-glutamyl-meso-diaminopimelate hydrolase
   L-alanine-D-glutamate-meso-2,6-diaminoheptanedioate + H2O → Meso-2,6-Diaminoheptanedioate + L-alanine-D-glutamate  (cytosol)

13. L-alanyl-gamma-glutamate epimerase, EC 5.1.1.20
   L-alanine-D-glutamate ⇌ L-alanine-L-glutamate  (cytosol)
   Genes: WP_069094119.1

14. L-alanyl-gamma-L-glutamate peptidase, EC 3.4.13.18
   L-alanine-L-glutamate + H2O → L-Alanine + L-Glutamate  (cytosol)

15. N-Acetyl-D-glucosamine(anhydrous)N-Acetylmuramyl-tetrapeptide beta -1,4-N-acetylglucosaminidase
   N-Acetyl-D-glucosamine(anhydrous)N-Acetylmuramyl-tetrapeptide + H2O → N-Acetyl-D-glucosamine + 1,6-anhydrous-N-Acetylmuramyl-tetrapeptide  (cytosol)
   Genes: WP_069093990.1

16. Anhydrous-N-Acetylmuramyl-tetrapeptide amidase
   1,6-anhydrous-N-Acetylmuramyl-tetrapeptide + H2O → L-alanine-D-glutamate-meso-2,6-diaminoheptanedioate-D-alanine + 1,6-anhydrous-N-Acetylmuramate  (cytosol)
   Genes: WP_069094202.1

17. Murein D,D-endopeptidase (murein4px4p) (periplasm)
   H2O + Two disacharide linked murein units, tetrapeptide corsslinked tetrapeptide (A2pm->D-ala) (middle of chain) → Two linked disacharide tetrapeptide murein units (uncrosslinked, middle of chain)  (periplasm)
   Genes: WP_083226509.1

18. Murein lytic transglycosylase (murein4p4p) (periplasm)
   Two linked disacharide tetrapeptide murein units (uncrosslinked, middle of chain) → 2 N-Acetyl-D-glucosamine(anhydrous)N-Acetylmuramyl-tetrapeptide  (periplasm)
   Genes: WP_069093869.1 or WP_069094836.1

19. Murein L,D-endopeptidase (murein5px3p) (periplasm)
   H2O + Two disacharide linked murein units, pentapeptide corsslinked tripeptide (A2pm->A2pm) (middle of chain) → Two linked disacharide pentapeptide and tripeptide murein units (uncrosslinked, middle of chain)  (periplasm)
   Genes: WP_069094363.1 or WP_069095211.1 or WP_083226380.1 or WP_083226401.1 or WP_083226520.1 or WP_083226626.1

20. Murein lytic transglycosylase (murein4p3p) (periplasm)
   Two linked disacharide tetrapeptide and tripeptide murein units (uncrosslinked, middle of chain) → N-Acetyl-D-glucosamine(anhydrous)N-Acetylmuramyl-tripeptide + N-Acetyl-D-glucosamine(anhydrous)N-Acetylmuramyl-tetrapeptide  (periplasm)
   Genes: WP_069093869.1 or WP_069094836.1

21. GlcNAc-anhMurNAc tripeptide transport in via proton symport (periplasm)
   N-Acetyl-D-glucosamine(anhydrous)N-Acetylmuramyl-tripeptide [periplasm] + H+ [periplasm] → N-Acetyl-D-glucosamine(anhydrous)N-Acetylmuramyl-tripeptide [cytosol] + H+ [cytosol]
   Genes: WP_083226783.1

22. N-Acetyl-D-glucosamine(anhydrous)N-Acetylmuramyl-tripeptide amidase
   N-Acetyl-D-glucosamine(anhydrous)N-Acetylmuramyl-tripeptide + H2O → L-alanine-D-glutamate-meso-2,6-diaminoheptanedioate + N-Acetyl-D-glucosamine(anhydrous)N-Acetylmuramic acid  (cytosol)
   Genes: WP_069094202.1

23. N-Acetyl-D-glucosamine(anhydrous)N-Acetylmuramyl-tripeptide beta -1,4-N-acetylglucosaminidase
   N-Acetyl-D-glucosamine(anhydrous)N-Acetylmuramyl-tripeptide + H2O → N-Acetyl-D-glucosamine + 1,6-anhydrous-N-Acetylmuramyl-tripeptide  (cytosol)
   Genes: WP_069093990.1

24. Anhydrous-N-Acetylmuramyl-tripeptide amidase
   1,6-anhydrous-N-Acetylmuramyl-tripeptide + H2O → L-alanine-D-glutamate-meso-2,6-diaminoheptanedioate + 1,6-anhydrous-N-Acetylmuramate  (cytosol)
   Genes: WP_069094202.1

25. Murein lytic transglycosylase (murein3p3p) (periplasm)
   Two linked disacharide tripeptide murein units (uncrosslinked, middle of chain) → 2 N-Acetyl-D-glucosamine(anhydrous)N-Acetylmuramyl-tripeptide  (periplasm)
   Genes: WP_069093869.1 or WP_069094836.1

Subsystem: Murein Recycling